EMBL GEMs Haemophilus felis CCUG 31170: Pentose phosphate pathway
Organism: Haemophilus felis CCUG 31170
13 reactions and 13 genes.
The model file names no subsystems; reactions are grouped by the subsystem or pathway that their identifiers have in BiGG, VMH, KEGG or MetaCyc, so a group may be only a fragment of its pathway.

- 2-Dehydro-3-deoxy-D-gluconate 6-phosphate -> Glyceraldehyde 3-phosphate + Pyruvate in the cytosol. 2-dehydro-3-deoxy-phosphogluconate aldolase (EC 4.1.2.55), encoded by WP_078239849.1.
- Glyceraldehyde 3-phosphate + Sedoheptulose 7-phosphate <-> D-Erythrose 4-phosphate + D-Fructose 6-phosphate in the cytosol. Transaldolase (EC 2.2.1.2), encoded by WP_078240655.1.
- Sedoheptulose 1,7-bisphosphate <-> Dihydroxyacetone phosphate + D-Erythrose 4-phosphate in the cytosol. Sedoheptulose 1,7-bisphosphate D-glyceraldehyde-3-phosphate-lyase (EC 4.1.2.13), encoded by WP_078239017.1.
- D-Erythrose 4-phosphate + D-Xylulose 5-phosphate <-> D-Fructose 6-phosphate + Glyceraldehyde 3-phosphate in the cytosol. Transketolase (EC 2.2.1.1), encoded by WP_078239440.1.
- Alpha-D-Ribose 5-phosphate + D-Xylulose 5-phosphate <-> Glyceraldehyde 3-phosphate + Sedoheptulose 7-phosphate in the cytosol. Transketolase (EC 2.2.1.1), encoded by WP_078239440.1.
- ATP + Sedoheptulose 7-phosphate -> ADP + H+ + Sedoheptulose 1,7-bisphosphate in the cytosol. Phosphofructokinase (s7p) (EC 2.7.1.11), encoded by WP_078238682.1.
- D-Glucose 6-phosphate + NADP+ <-> 6-phospho-D-glucono-1,5-lactone + H+ + NADPH in the cytosol. Glucose 6-phosphate dehydrogenase (EC 1.1.1.49), encoded by WP_078240067.1.
- 6-phospho-D-glucono-1,5-lactone + H2O -> 6-Phospho-D-gluconate + H+ in the cytosol. 6-phosphogluconolactonase (EC 3.1.1.31), encoded by WP_078240068.1.
- 6-Phospho-D-gluconate + NADP+ -> CO2 + NADPH + D-Ribulose 5-phosphate in the cytosol. Phosphogluconate dehydrogenase (EC 1.1.1.44), encoded by WP_078240070.1 or WP_078240484.1 or WP_078240485.1.
- D-Ribulose 5-phosphate <-> D-Xylulose 5-phosphate in the cytosol. Ribulose 5-phosphate 3-epimerase (EC 5.1.3.1), encoded by WP_078239904.1 or WP_078240451.1.
- Alpha-D-Ribose 5-phosphate <-> D-Ribulose 5-phosphate in the cytosol. Ribose-5-phosphate isomerase (EC 5.3.1.6), encoded by WP_078240139.1.
- D-Glucose 6-phosphate <-> Beta D glucose 6 phosphate in the cytosol. Glucose 6 phosphate isomerase (EC 5.3.1.9), no gene assigned.
- NADP+ + Beta D glucose 6 phosphate -> 6-phospho-D-glucono-1,5-lactone + H+ + NADPH in the cytosol. Beta-D-Glucose-6-phosphate NADP+ 1-oxoreductase (EC 1.1.1.49), encoded by WP_078240067.1.

Genes: WP_078239849.1, WP_078239017.1, WP_078240067.1, WP_078240070.1, WP_078240484.1, WP_078240485.1, WP_078238682.1, WP_078240068.1, WP_078239904.1, WP_078240451.1, WP_078240139.1, WP_078240655.1, WP_078239440.1